ethanol degradation II

Organism: Medicago truncatula
Source: MtruncatulaCyc table of 20230103 (computationally predicted pathway/genome database)

Identifier: PWY66-21
Pathway class: Ethanol Degradation
Evidence in the reference record: computational

Summary (from the reference record of this pathway):
Trees, unlike herbaceous and lower plants, seem to have constitutively high levels of alcohol dehydrogenase activity in their leaves. Ethanol, the substrate for this enzyme, has been detected in the xylem sap of poplar [PMID 16666209], and ethanol levels in the transpiration stream may rise after fermentation occurs in flooded roots. Trees may use alcohol dehydrogenase-dependent oxidative ethanol degradation to recover the carbon and energy that are invested in ethanol production [PMID 12231807]. There is good evidence for the existence of this pathway in poplar. First of all, when radiolabeled ethanol is applied to exised leaves, labeled acetate is produced [PMID 12231807]. This could be achieved using alcohol dehydrogenase (depicted in this pathway) or catalase as shown in ethanol degradation IV. Alcohol dehydrogenase activity can be detected in poplar leaves, stems, and roots [PMID 16665586, 16666209], indicating that this version of the pathway is likely to exist. In humans, this ethanol degradation pathway begins with conversion of ethanol to acetaldehyde by cytosolic alcohol dehydrogenase. The resulting acetaldehyde passes into the mitochondrial compartment where it is converted to acetate (by mitochondrial aldehyde dehydrogenase).. Plants have both cytosolic and mitochondrial aldehyde dehydrogenases [PMID 16656475] and it is not clear what subcellular movements of intermediate compounds occur in poplar. Experimental support for the last step in this pathway has also been obtained. Labeled TCA cycle intermediates can be identified during ethanol feeding experiments, which is consistent with the labeled acetate being converted to acetyl-CoA and then fed into primary metabolism [PMID 12231807]. Four distinct human ethanol degradation pathways have been described - three oxidative pathways and one nonoxidative pathway (see MetaCyc). The exact set of ethanol degradation mechanisms present in poplar trees have not yet been determined.

Steps:
1. ethanol + NAD+ <=> acetaldehyde + NADH + H+ (EC 1.1.1.1; ALCOHOL-DEHYDROG-RXN)
   no enzyme is linked to this step in the database
2. acetaldehyde + H2O + NAD+ => acetate + NADH + 2 H+ (EC 1.2.1.3; RXN66-3)
   no enzyme is linked to this step in the database
3. coenzyme A + acetate + ATP <=> acetyl-CoA + diphosphate + AMP (EC 6.2.1.1; ACETATE--COA-LIGASE-RXN)
   enzyme: acetyl-CoA synthetase (AMP-forming), encoded by MtrunA17_Chr2g0301671, MtrunA17_Chr2g0307631, MtrunA17_Chr4g0068151, MtrunA17_Chr7g0252691, MtrunA17_Chr8g0378581, MtrunA17_Chr8g0378931

Genes (6): MtrunA17_Chr2g0301671, MtrunA17_Chr2g0307631, MtrunA17_Chr4g0068151, MtrunA17_Chr7g0252691, MtrunA17_Chr8g0378581, MtrunA17_Chr8g0378931
